acetate conversion to acetyl-CoA

Organism: Mimulus guttatus
Source: MguttatusCyc enzyme list, placed on PMN pathways by enzyme name (computationally predicted pathway/genome database)

Steps:
1. coenzyme A + acetate + ATP <=> acetyl-CoA + diphosphate + AMP (EC 6.2.1.1; ACETATE--COA-LIGASE-RXN)
   enzyme: acetyl-CoA synthetase (AMP-forming), encoded by Migut.G00094, Migut.N00569, Migut.N00053, Migut.D01489, Migut.F00005

Genes (5): Migut.G00094, Migut.N00569, Migut.N00053, Migut.D01489, Migut.F00005

Identifier: PWY0-1313
Synonyms: acetic acid conversion to acetyl-CoA
Pathway class: Carboxylic Acid Degradation
Evidence in the reference record: experimental

Summary (from the reference record of this pathway):
This pathway is widely spread, and is found in archaea, bacteria and eukarya.

When halophilic archaebacteria grow on glucose they form acetate which is excreted into the medium. This conversion is catalyzed by the enzyme acetate-CoA ligase (ADP-forming) (see acetate formation from acetyl-CoA II). In stationary phase the cells consume the excreted acetate, in a pathway that involves its conversion back to acetyl-CoA. This reverse reaction is not catalyzed by acetate-CoA ligase (ADP-forming), but by acetyl-CoA synthetase (AMP-forming) [PMID 11409546].

In yeasts, respiratory dissimilation of pyruvate is initiated by its conversion into acetyl-CoA, which occurs either a direct reaction catalyzed by the mitochondrial pyruvate dehydrogenase complex, or via an indirect route, involving pyruvate decarboxylase, acetaldehyde dehydrogenase and acetyl-coenzyme A synthetase [PMID 13522696, 8012582].

Acetate plays multiple roles in the metabolism of Escherichia coli K-12. In the absence of other substrates acetate can serve as a total source of carbon and energy. The acs pathway (named after the acs gene, which encodes acetyl-CoA synthetase (AMP-forming) in this organism) is an inducible pathway that plays a major role in the aerobic utilization of acetate. Mutant strains blocked in the acs pathway grow poorly on acetate. Mutants blocked in both pathways are unable to grow on acetate. Because it is a high-affinity system, the acs pathway is the major scavenger of acetate when extracellular concentrations of it are low. It also enables Escherichia coli to utilize propanoate. Reviewed in Clark, D.P. and John E. Cronan. EcoSal module 3.4.4 [ECOSAL].
